One subsystem of AGORA2 Terrisporobacter glycolicus ERR2221120, a genome-scale metabolic model of Terrisporobacter glycolicus ERR2221120, version 2.01: 6 reactions and 7 genes.

1. D-Fructose 1-Phosphate D-Glyceraldehyde-3-Phosphate-Lyase, EC 4.1.2.13
   D-Fructose 1-phosphate <=> Dihydroxyacetone phosphate + D-Glyceraldehyde  (cytosol)
   Genes: ERR2221120.contigs.RAST.CDS.509 or ERR2221120.contigs.RAST.CDS.2339
   Rhea 30854; KEGG R02568; MetaNetX MNXR99460

2. Phosphomannomutase, EC 5.4.2.8
   D-Mannose 1-phosphate <=> D-Mannose 6-phosphate  (cytosol)
   Genes: ERR2221120.contigs.RAST.CDS.828
   Rhea 11143; KEGG R01818; MetaNetX MNXR101729

3. Mannose-6-Phosphate Isomerase, EC 5.3.1.8
   D-Mannose 6-phosphate <=> D-Fructose 6-phosphate  (cytosol)
   Genes: ERR2221120.contigs.RAST.CDS.1097
   KEGG R01819; MetaNetX MNXR101382

4. sorbitol-6-phosphate dehydrogenase, EC 1.1.1.140
   NAD+ + D-Sorbitol 6-phosphate <=> D-Fructose 6-phosphate + H+ + NADH  (cytosol)
   Genes: ERR2221120.contigs.RAST.CDS.2620
   MetaNetX MNXR84172

5. D-Sorbitol Dehydrogenase (D-Fructose Producing), EC 1.1.1.14, 1.1.1.15
   NAD+ + D-glucitol => D-Fructose + H+ + NADH  (cytosol)
   Genes: ERR2221120.contigs.RAST.CDS.1453
   KEGG R00875; MetaNetX MNXR104283

6. xylose isomerase, EC 5.3.1.5
   D-glucose <=> D-Fructose  (cytosol)
   Genes: ERR2221120.contigs.RAST.CDS.3648
   MetaNetX MNXR93649

Subsystem: Fructose and mannose metabolism